Pathway: Oxidative phosphorylation - Candidatus Legionella polyplacis
KEGG pathway les00190
Organism: Candidatus Legionella polyplacis (Prokaryotes > Bacteria > other Gammaproteobacteria > Legionella)
Genes are placed on KEGG's reference pathway by orthology. The organism may not use every step.
Class: Metabolism > Energy metabolism

[Reactions]
Succinate + Quinone => Fumarate + Hydroquinone. Quinone + Succinate <=> Hydroquinone + Fumarate (R02164, EC 1.3.5.1). Catalysed by succinate dehydrogenase flavoprotein subunit: sdhA (CCU22_01700); succinate dehydrogenase iron-sulfur subunit: sdhB (CCU22_01705); succinate dehydrogenase cytochrome b subunit: sdhC (CCU22_01690); succinate dehydrogenase membrane anchor subunit: sdhD (CCU22_01695).
Ubiquinone + NADH + H+ => Ubiquinol + NAD+. Ubiquinone + NADH + H+ + 4 H+ <=> Ubiquinol + NAD+ + 4 H+ (R11945, EC 7.1.1.2). Catalysed by NADH-quinone oxidoreductase subunit A: CCU22_01095; NADH-quinone oxidoreductase subunit B: CCU22_01090; NADH-quinone oxidoreductase subunit C: CCU22_01085; NADH-quinone oxidoreductase subunit D: CCU22_01080; NADH-quinone oxidoreductase subunit E: CCU22_01075; NADH-quinone oxidoreductase subunit F: CCU22_01070; NADH-quinone oxidoreductase subunit G: CCU22_01065; NADH-quinone oxidoreductase subunit H: CCU22_01060; NADH-quinone oxidoreductase subunit I: CCU22_01055; NADH-quinone oxidoreductase subunit J: CCU22_01050; NADH-quinone oxidoreductase subunit K: CCU22_01045; NADH-quinone oxidoreductase subunit L: CCU22_01040; NADH-quinone oxidoreductase subunit M: CCU22_01035; NADH-quinone oxidoreductase subunit N: CCU22_01030.

[Other genes on the map]
CCU22_01480: hypothetical protein [K02276; EC 7.1.1.9]
ctaD (CCU22_01470): cytochrome c oxidase subunit I [K02274; EC 7.1.1.9]
CCU22_01475: cytochrome c oxidase assembly protein [K02258]
CCU22_02155: hypothetical protein [K02259; EC 1.17.99.9]
CCU22_01590: F0F1 ATP synthase subunit alpha [K02111; EC 7.1.2.2, 7.2.2.1]
atpD (CCU22_01580): F0F1 ATP synthase subunit beta [K02112; EC 7.1.2.2, 7.2.2.1]
atpG (CCU22_01585): ATP synthase F1 subunit gamma [K02115]
atpH (CCU22_01595): ATP synthase F1 subunit delta [K02113]
CCU22_01575: hypothetical protein [K02114]
CCU22_01610: F0F1 ATP synthase subunit A [K02108]
CCU22_01600: hypothetical protein [K02109]
CCU22_01605: F0F1 ATP synthase subunit C [K02110]
CCU22_01490: inorganic pyrophosphatase [K01507; EC 3.6.1.1]

[Modules complete in this genome]
NADH:quinone oxidoreductase, prokaryotes (M00144)
Succinate dehydrogenase, prokaryotes (M00149)
F-type ATPase, prokaryotes and chloroplasts (M00157)
